Organism: Campylobacter mucosalis CCUG 21559. Proteins placed by automatic annotation (unreviewed entries).

Sub-pathway: CoA from (R)-pantothenate
Step 1 of 5: pantothenate kinase (EC 2.7.1.33). Genes: coaX (CMUC_0951, A0A6G5QGE2)
  (R)-pantothenate + ATP = (R)-4'-phosphopantothenate + ADP + H(+) [RHEA:16373]
Step 3 of 5: phosphopantothenoylcysteine decarboxylase (EC 4.1.1.36); phosphopantothenate--cysteine ligase (CTP) (EC 6.3.2.5). Genes: dfp (CMUC_1248, A0A6G5QH32)
  N-[(R)-4-phosphopantothenoyl]-L-cysteine + H(+) = (R)-4'-phosphopantetheine + CO2 [RHEA:16793]
  (R)-4'-phosphopantothenate + L-cysteine + CTP = N-[(R)-4-phosphopantothenoyl]-L-cysteine + CMP + diphosphate + H(+) [RHEA:19397]
Step 4 of 5: pantetheine-phosphate adenylyltransferase (EC 2.7.7.3). Genes: coaD (CMUC_1324, A0A6G5QHL0)
  (R)-4'-phosphopantetheine + ATP + H(+) = 3'-dephospho-CoA + diphosphate [RHEA:19801]
Step 5 of 5: dephospho-CoA kinase (EC 2.7.1.24). Genes: coaE (CMUC_0053, A0A6G5QE67)
  3'-dephospho-CoA + ATP = ADP + CoA + H(+) [RHEA:18245]

Pathway: coenzyme A biosynthesis (cofactor biosynthesis) in Campylobacter mucosalis CCUG 21559.
